Organism: candidate division MSBL1 archaeon SCGC-AAA259D14. Proteins placed by automatic annotation (unreviewed entries).

Other members. Genes: AKJ62_03645 (A0A133U4R0), AKJ62_00640 (A0A133U8I3)

Pathway: coenzyme M-coenzyme B heterodisulfide reduction (cofactor metabolism) in candidate division MSBL1 archaeon SCGC-AAA259D14.
